L-tryptophan biosynthesis in Amycolatopsis jiangsuensis

Class: Amino-acid biosynthesis. Proteins placed by automatic annotation (unreviewed entries).

Sub-pathway: L-tryptophan from chorismate
Step 1 of 5: anthranilate synthase (EC 4.1.3.27). Genes: trpE (BJY18_002579, A0A840IVZ6)
  chorismate + L-glutamine = anthranilate + pyruvate + L-glutamate + H(+) [RHEA:21732]
Step 2 of 5: anthranilate phosphoribosyltransferase (EC 2.4.2.18). Genes: trpD (BJY18_002637, A0A840IVD3)
  N-(5-phospho-beta-D-ribosyl)anthranilate + diphosphate = 5-phospho-alpha-D-ribose 1-diphosphate + anthranilate [RHEA:11768]
Step 4 of 5: indole-3-glycerol-phosphate synthase (EC 4.1.1.48). Genes: trpC (BJY18_002577, A0A840IV66)
  1-(2-carboxyphenylamino)-1-deoxy-D-ribulose 5-phosphate + H(+) = (1S,2R)-1-C-(indol-3-yl)glycerol 3-phosphate + CO2 + H2O [RHEA:23476]
Step 5 of 5: tryptophan synthase (EC 4.2.1.20). Genes: trpB (BJY18_002576, A0A840IR96), trpA (BJY18_002575, A0A840IT87)
  (1S,2R)-1-C-(indol-3-yl)glycerol 3-phosphate + L-serine = D-glyceraldehyde 3-phosphate + L-tryptophan + H2O [RHEA:10532]
